TRNA-queuosine biosynthesis in Flavobacterium hercynium

Class: tRNA modification. Proteins placed by automatic annotation (unreviewed entries).

Member: tRNA-guanosine(34) preQ1 transglycosylase (EC 2.4.2.29). Genes: tgt (B0A66_02440, A0A226HN72)
  7-aminomethyl-7-carbaguanine + guanosine(34) in tRNA = 7-aminomethyl-7-carbaguanosine(34) in tRNA + guanine [RHEA:24104]
Member: S-adenosylmethionine:tRNA ribosyltransferase-isomerase (EC 2.4.99.17). Genes: queA (B0A66_17830, A0A226GXA1)
  7-aminomethyl-7-carbaguanosine(34) in tRNA + S-adenosyl-L-methionine = epoxyqueuosine(34) in tRNA + adenine + L-methionine + 2 H(+) [RHEA:32155]
Member: epoxyqueuosine reductase (EC 1.17.99.6). Genes: queG (B0A66_01495, A0A226HQ81)
  epoxyqueuosine(34) in tRNA + AH2 = queuosine(34) in tRNA + A + H2O [RHEA:32159]
